2-deoxy-D-ribose 1-phosphate degradation in Treponema brennaborense DSM 12168

Class: Carbohydrate degradation. Proteins placed by automatic annotation (unreviewed entries).

Sub-pathway: D-glyceraldehyde 3-phosphate and acetaldehyde from 2-deoxy-alpha-D-ribose 1-phosphate
Step 2 of 2: deoxyribose-phosphate aldolase (EC 4.1.2.4). Genes: deoC (Trebr_0070, F4LKR7)
  2-deoxy-D-ribose 5-phosphate = D-glyceraldehyde 3-phosphate + acetaldehyde [RHEA:12821]
